Transport in Phyllobacterium sp. (part 1 of 2)
Subsystem of Phyllobacterium_sp__MAG_01__testmultiplegenomes_RAST_fbamodel_SEED_model (TheMEMOLab/SalmonMicrobialGenomeAtlas_SMGA), a genome-scale metabolic model of Phyllobacterium sp.. It holds 162 reactions and 294 genes.
The model file names no subsystems; reactions are grouped by the subsystem or pathway that their identifiers have in BiGG, VMH, KEGG or MetaCyc, so a group may be only a fragment of its pathway.

reaction | equation | compartment | EC | gene rule | PMID
rxn05561_c0: Transport of dicarboxylates extracellular | H+ [extracellular_0] + Fumarate [extracellular_0] ⇌ H+ [cytosol_0] + Fumarate [cytosol_0] | several | 2.A.56.-.- | Phyllobacterium_sp._MAG_01__testmultiplegenomes.RAST.CDS.332 or (Phyllobacterium_sp._MAG_01__testmultiplegenomes.RAST.CDS.3199 or Phyllobacterium_sp._MAG_01__testmultiplegenomes.RAST.CDS.559) | -
rxn08734_c0: hydrogenase (ubiquinone-8: 2 protons) (periplasm) | 2 H+ [cytosol_0] + H2 [cytosol_0] + Ubiquinone-8 [cytosol_0] → 2 H+ [extracellular_0] + Ubiquinol-8 [cytosol_0] | several | 1.18.99.1 | Phyllobacterium_sp._MAG_01__testmultiplegenomes.RAST.CDS.2607 or Phyllobacterium_sp._MAG_01__testmultiplegenomes.RAST.CDS.595 | -
rxn05145_c0: phosphate transporting ATPase | H2O [cytosol_0] + ATP [cytosol_0] + Phosphate [extracellular_0] → ADP [cytosol_0] + 2 Phosphate [cytosol_0] + H+ [cytosol_0] | several | 3.6.3.27, 3.A.1.7.-, 7.3.2.1 | Phyllobacterium_sp._MAG_01__testmultiplegenomes.RAST.CDS.2705 or Phyllobacterium_sp._MAG_01__testmultiplegenomes.RAST.CDS.789 | -
rxn10122_c0: NADH dehydrogenase (ubiquinone-8 & 3.5 protons) | NADH [cytosol_0] + 4.5 H+ [cytosol_0] + Ubiquinone-8 [cytosol_0] → NAD [cytosol_0] + 3.5 H+ [extracellular_0] + Ubiquinol-8 [cytosol_0] | several | 1.6.5.3 | Phyllobacterium_sp._MAG_01__testmultiplegenomes.RAST.CDS.3640 and Phyllobacterium_sp._MAG_01__testmultiplegenomes.RAST.CDS.3626 and Phyllobacterium_sp._MAG_01__testmultiplegenomes.RAST.CDS.3638 and Phyllobacterium_sp._MAG_01__testmultiplegenomes.RAST.CDS.3637 and Phyllobacterium_sp._MAG_01__testmultiplegenomes.RAST.CDS.3642 and (Phyllobacterium_sp._MAG_01__testmultiplegenomes.RAST.CDS.3632 or Phyllobacterium_sp._MAG_01__testmultiplegenomes.RAST.CDS.3630) and Phyllobacterium_sp._MAG_01__testmultiplegenomes.RAST.CDS.3628 and Phyllobacterium_sp._MAG_01__testmultiplegenomes.RAST.CDS.3635 and Phyllobacterium_sp._MAG_01__testmultiplegenomes.RAST.CDS.3629 and Phyllobacterium_sp._MAG_01__testmultiplegenomes.RAST.CDS.3639 and Phyllobacterium_sp._MAG_01__testmultiplegenomes.RAST.CDS.3631 and Phyllobacterium_sp._MAG_01__testmultiplegenomes.RAST.CDS.3634 and Phyllobacterium_sp._MAG_01__testmultiplegenomes.RAST.CDS.3627 and Phyllobacterium_sp._MAG_01__testmultiplegenomes.RAST.CDS.3641 | -
rxn05226_c0: D glucose transport via PEP Pyr PTS | D-Glucose [extracellular_0] + Phosphoenolpyruvate [cytosol_0] → Pyruvate [cytosol_0] + D-glucose-6-phosphate [cytosol_0] | several | - | Phyllobacterium_sp._MAG_01__testmultiplegenomes.RAST.CDS.2452 or Phyllobacterium_sp._MAG_01__testmultiplegenomes.RAST.CDS.2452 | -
rxn05647_c0: salicin transport via PEP:Pyr PTS | Phosphoenolpyruvate [cytosol_0] + Salicin [extracellular_0] ⇌ Pyruvate [cytosol_0] + Salicin-6P [cytosol_0] | several | - | Phyllobacterium_sp._MAG_01__testmultiplegenomes.RAST.CDS.2452 | -
rxn05569_c0: D-glucosamine transport via PEP:Pyr PTS | Phosphoenolpyruvate [cytosol_0] + GLUM [extracellular_0] ⇌ Pyruvate [cytosol_0] + D-Glucosamine phosphate [cytosol_0] | several | - | Phyllobacterium_sp._MAG_01__testmultiplegenomes.RAST.CDS.2452 | -
rxn05560_c0: D-fructose transport via PEP:Pyr PTS | Phosphoenolpyruvate [cytosol_0] + D-Fructose [extracellular_0] ⇌ Pyruvate [cytosol_0] + D-fructose-1-phosphate [cytosol_0] | several | - | Phyllobacterium_sp._MAG_01__testmultiplegenomes.RAST.CDS.2452 | -
rxn05617_c0: mannitol transport via PEP:Pyr PTS | Phosphoenolpyruvate [cytosol_0] + D-Mannitol [extracellular_0] ⇌ Pyruvate [cytosol_0] + D-mannitol-1-phosphate [cytosol_0] | several | - | Phyllobacterium_sp._MAG_01__testmultiplegenomes.RAST.CDS.2452 | -
rxn05607_c0: maltose transport via PEP:Pyr PTS | Phosphoenolpyruvate [cytosol_0] + Maltose [extracellular_0] ⇌ Pyruvate [cytosol_0] + maltose-6-phosphate [cytosol_0] | several | - | Phyllobacterium_sp._MAG_01__testmultiplegenomes.RAST.CDS.2452 | -
rxn05655_c0: sucrose transport via PEP:Pyr PTS | Phosphoenolpyruvate [cytosol_0] + Sucrose [extracellular_0] ⇌ Pyruvate [cytosol_0] + 6-Phosphosucrose [cytosol_0] | several | - | Phyllobacterium_sp._MAG_01__testmultiplegenomes.RAST.CDS.2452 | -
rxn05567_c0: Galactitol transport via PEP:Pyr PTS | Phosphoenolpyruvate [cytosol_0] + Dulcose [extracellular_0] ⇌ Pyruvate [cytosol_0] + Galactitol 1-phosphate [cytosol_0] | several | - | Phyllobacterium_sp._MAG_01__testmultiplegenomes.RAST.CDS.2452 or Phyllobacterium_sp._MAG_01__testmultiplegenomes.RAST.CDS.1360 or Phyllobacterium_sp._MAG_01__testmultiplegenomes.RAST.CDS.1361 or Phyllobacterium_sp._MAG_01__testmultiplegenomes.RAST.CDS.1362 | -
rxn05485_c0: N-Acetyl-D-glucosamine transport via PEP:Pyr PTS | Phosphoenolpyruvate [cytosol_0] + N-Acetyl-D-glucosamine [extracellular_0] ⇌ Pyruvate [cytosol_0] + N-Acetyl-D-glucosamine 6-phosphate [cytosol_0] | several | - | Phyllobacterium_sp._MAG_01__testmultiplegenomes.RAST.CDS.2452 | -
rxn05501_c0: arbutin transport via PEP:Pyr PTS | Phosphoenolpyruvate [cytosol_0] + Ursin [extracellular_0] ⇌ Pyruvate [cytosol_0] + Arbutin-6P [cytosol_0] | several | - | Phyllobacterium_sp._MAG_01__testmultiplegenomes.RAST.CDS.2452 | -
rxn09242_c0: D-sorbitol transport via PEP:Pyr PTS (periplasm) | Phosphoenolpyruvate [cytosol_0] + Sorbitol [extracellular_0] ⇌ Pyruvate [cytosol_0] + Sorbitol 6-phosphate [cytosol_0] | several | - | Phyllobacterium_sp._MAG_01__testmultiplegenomes.RAST.CDS.2455 or Phyllobacterium_sp._MAG_01__testmultiplegenomes.RAST.CDS.2452 or Phyllobacterium_sp._MAG_01__testmultiplegenomes.RAST.CDS.2454 or Phyllobacterium_sp._MAG_01__testmultiplegenomes.RAST.CDS.2454 or Phyllobacterium_sp._MAG_01__testmultiplegenomes.RAST.CDS.2453 | -
rxn05610_c0: D-mannose transport via PEP:Pyr PTS | Phosphoenolpyruvate [cytosol_0] + D-Mannose [extracellular_0] ⇌ Pyruvate [cytosol_0] + D-mannose-6-phosphate [cytosol_0] | several | - | Phyllobacterium_sp._MAG_01__testmultiplegenomes.RAST.CDS.2452 | -
rxn02005_c0: trehalose transport via PEP:Pyr PTS | Phosphoenolpyruvate [cytosol_0] + TRHL [extracellular_0] ⇌ Pyruvate [cytosol_0] + Trehalose 6-phosphate [cytosol_0] | several | - | Phyllobacterium_sp._MAG_01__testmultiplegenomes.RAST.CDS.2452 | -
rxn05313_c0: phosphate transport inout via three Na plus symporter | Phosphate [extracellular_0] + 3 Na+ [extracellular_0] → Phosphate [cytosol_0] + 3 Na+ [cytosol_0] | several | 2.A.58.-.- | Phyllobacterium_sp._MAG_01__testmultiplegenomes.RAST.CDS.1028 | -
rxn05468_c0: O2 transport via diffusion | O2 [extracellular_0] → O2 [cytosol_0] | several | - | unknown gene | -
rxn05467_c0: CO2 transporter via diffusion | CO2 [extracellular_0] ⇌ CO2 [cytosol_0] | several | - | unknown gene | -
rxn10471_c0: Methane Transport | Methane [extracellular_0] ⇌ Methane [cytosol_0] | several | - | unknown gene | -
rxn05209_c0: Proton sodium antiport | 2 H+ [cytosol_0] + Na+ [extracellular_0] ⇌ 2 H+ [extracellular_0] + Na+ [cytosol_0] | several | - | Phyllobacterium_sp._MAG_01__testmultiplegenomes.RAST.CDS.1374 or Phyllobacterium_sp._MAG_01__testmultiplegenomes.RAST.CDS.3674 or Phyllobacterium_sp._MAG_01__testmultiplegenomes.RAST.CDS.2107 or Phyllobacterium_sp._MAG_01__testmultiplegenomes.RAST.CDS.2860 or Phyllobacterium_sp._MAG_01__testmultiplegenomes.RAST.CDS.3400 or Phyllobacterium_sp._MAG_01__testmultiplegenomes.RAST.CDS.204 | -
rxn08691_c0: hydrogen transport via diffusion (extracellular to periplasm) | H2 [cytosol_0] ⇌ H2 [extracellular_0] | several | - | unknown gene | -
rxn05319_c0: H2Ot5 | H2O [extracellular_0] ⇌ H2O [cytosol_0] | several | - | unknown gene | -
rxn05156_c0: ornithine transport via ABC system | H2O [cytosol_0] + ATP [cytosol_0] + Ornithine [extracellular_0] → ADP [cytosol_0] + Phosphate [cytosol_0] + Ornithine [cytosol_0] + H+ [cytosol_0] | several | 3.6.3.21 | Phyllobacterium_sp._MAG_01__testmultiplegenomes.RAST.CDS.1927 or Phyllobacterium_sp._MAG_01__testmultiplegenomes.RAST.CDS.3720 | -
rxn05654_c0: Transport of succinate extracellular | Succinate [extracellular_0] + H+ [extracellular_0] ⇌ Succinate [cytosol_0] + H+ [cytosol_0] | several | 2.A.56.-.- | Phyllobacterium_sp._MAG_01__testmultiplegenomes.RAST.CDS.332 or (Phyllobacterium_sp._MAG_01__testmultiplegenomes.RAST.CDS.559 or Phyllobacterium_sp._MAG_01__testmultiplegenomes.RAST.CDS.3199) | -
rxn05614_c0: L-methionine R-oxide transport via ABC system | H2O [cytosol_0] + ATP [cytosol_0] + L-methionine R-oxide [extracellular_0] → ADP [cytosol_0] + Phosphate [cytosol_0] + H+ [cytosol_0] + L-methionine R-oxide [cytosol_0] | several | - | Phyllobacterium_sp._MAG_01__testmultiplegenomes.RAST.CDS.3701 and Phyllobacterium_sp._MAG_01__testmultiplegenomes.RAST.CDS.3703 | -
rxn10344_c0: Lead (Pb+2) ABC transporter | H2O [cytosol_0] + ATP [cytosol_0] + Pb [cytosol_0] → ADP [cytosol_0] + Phosphate [cytosol_0] + H+ [cytosol_0] + Pb [extracellular_0] | several | - | Phyllobacterium_sp._MAG_01__testmultiplegenomes.RAST.CDS.2429 or Phyllobacterium_sp._MAG_01__testmultiplegenomes.RAST.CDS.3321 | -
rxn05167_c0: D xylose transport via ABC system | H2O [cytosol_0] + ATP [cytosol_0] + Xylose [extracellular_0] → ADP [cytosol_0] + Phosphate [cytosol_0] + H+ [cytosol_0] + Xylose [cytosol_0] | several | - | Phyllobacterium_sp._MAG_01__testmultiplegenomes.RAST.CDS.1711 or (Phyllobacterium_sp._MAG_01__testmultiplegenomes.RAST.CDS.1713 or Phyllobacterium_sp._MAG_01__testmultiplegenomes.RAST.CDS.1558) or Phyllobacterium_sp._MAG_01__testmultiplegenomes.RAST.CDS.1712 | -
rxn05542_c0: oligopeptide transporting ATPase | H2O [cytosol_0] + ATP [cytosol_0] + L-alanylglycine [extracellular_0] → ADP [cytosol_0] + Phosphate [cytosol_0] + H+ [cytosol_0] + L-alanylglycine [cytosol_0] | several | 3.6.3.23, 3.A.1.5.- | Phyllobacterium_sp._MAG_01__testmultiplegenomes.RAST.CDS.2902 or Phyllobacterium_sp._MAG_01__testmultiplegenomes.RAST.CDS.963 or (Phyllobacterium_sp._MAG_01__testmultiplegenomes.RAST.CDS.967 or Phyllobacterium_sp._MAG_01__testmultiplegenomes.RAST.CDS.1979) | -
rxn05545_c0: Dipeptide transport via ABC system (ala-thr) | H2O [cytosol_0] + ATP [cytosol_0] + ala-L-Thr-L [extracellular_0] → ADP [cytosol_0] + Phosphate [cytosol_0] + H+ [cytosol_0] + ala-L-Thr-L [cytosol_0] | several | 3.A.1.5.- | Phyllobacterium_sp._MAG_01__testmultiplegenomes.RAST.CDS.2902 or Phyllobacterium_sp._MAG_01__testmultiplegenomes.RAST.CDS.963 or (Phyllobacterium_sp._MAG_01__testmultiplegenomes.RAST.CDS.1979 or Phyllobacterium_sp._MAG_01__testmultiplegenomes.RAST.CDS.967) | -
rxn05541_c0: Dipeptide transport via ABC system (ala-glu) | H2O [cytosol_0] + ATP [cytosol_0] + ala-L-glu-L [extracellular_0] → ADP [cytosol_0] + Phosphate [cytosol_0] + H+ [cytosol_0] + ala-L-glu-L [cytosol_0] | several | 3.A.1.5.- | Phyllobacterium_sp._MAG_01__testmultiplegenomes.RAST.CDS.2902 or Phyllobacterium_sp._MAG_01__testmultiplegenomes.RAST.CDS.963 or (Phyllobacterium_sp._MAG_01__testmultiplegenomes.RAST.CDS.1979 or Phyllobacterium_sp._MAG_01__testmultiplegenomes.RAST.CDS.967) | -
rxn05516_c0: Cadmium translocating P type ATPase | H2O [cytosol_0] + ATP [cytosol_0] + Cd2+ [cytosol_0] → ADP [cytosol_0] + Phosphate [cytosol_0] + H+ [cytosol_0] + Cd2+ [extracellular_0] | several | 3.6.3.3, 3.6.3.46, 3.A.3.-.- | Phyllobacterium_sp._MAG_01__testmultiplegenomes.RAST.CDS.3321 or Phyllobacterium_sp._MAG_01__testmultiplegenomes.RAST.CDS.2429 | -
rxn05517_c0: cadminum transport out via antiport | H+ [extracellular_0] + K+ [extracellular_0] + Cd2+ [cytosol_0] ⇌ H+ [cytosol_0] + K+ [cytosol_0] + Cd2+ [extracellular_0] | several | - | Phyllobacterium_sp._MAG_01__testmultiplegenomes.RAST.CDS.1850 or Phyllobacterium_sp._MAG_01__testmultiplegenomes.RAST.CDS.2425 | -
rxn08192_c0: Cob(1)alamin transport via ABC system (periplasm) | H2O [cytosol_0] + ATP [cytosol_0] + Cbl [extracellular_0] → ADP [cytosol_0] + Phosphate [cytosol_0] + H+ [cytosol_0] + Cbl [cytosol_0] | several | 3.6.3.33 | Phyllobacterium_sp._MAG_01__testmultiplegenomes.RAST.CDS.259 or Phyllobacterium_sp._MAG_01__testmultiplegenomes.RAST.CDS.258 | -
rxn05158_c0: ATP phosphohydrolase glycerol 3 phosphate importing | H2O [cytosol_0] + ATP [cytosol_0] + Glycerol-3-phosphate [extracellular_0] → ADP [cytosol_0] + Phosphate [cytosol_0] + H+ [cytosol_0] + Glycerol-3-phosphate [cytosol_0] | several | 3.6.3.20, 7.6.2.j | (Phyllobacterium_sp._MAG_01__testmultiplegenomes.RAST.CDS.1565 or Phyllobacterium_sp._MAG_01__testmultiplegenomes.RAST.CDS.1069 or Phyllobacterium_sp._MAG_01__testmultiplegenomes.RAST.CDS.280 or Phyllobacterium_sp._MAG_01__testmultiplegenomes.RAST.CDS.305 or Phyllobacterium_sp._MAG_01__testmultiplegenomes.RAST.CDS.2260) or (Phyllobacterium_sp._MAG_01__testmultiplegenomes.RAST.CDS.283 or Phyllobacterium_sp._MAG_01__testmultiplegenomes.RAST.CDS.2257 or Phyllobacterium_sp._MAG_01__testmultiplegenomes.RAST.CDS.1914) or (Phyllobacterium_sp._MAG_01__testmultiplegenomes.RAST.CDS.2259 or Phyllobacterium_sp._MAG_01__testmultiplegenomes.RAST.CDS.1110) or Phyllobacterium_sp._MAG_01__testmultiplegenomes.RAST.CDS.2258 | -
rxn08608_c0: Glucose dehydrogenase (ubiquinone-8 as acceptor) (periplasm) | H2O [cytosol_0] + D-Glucose [cytosol_0] + Ubiquinone-8 [extracellular_0] → H+ [cytosol_0] + GLCN [cytosol_0] + Ubiquinol-8 [extracellular_0] | several | - | Phyllobacterium_sp._MAG_01__testmultiplegenomes.RAST.CDS.3408 | -
rxn05157_c0: Urea-ABC transport | H2O [cytosol_0] + ATP [cytosol_0] + Urea [extracellular_0] → ADP [cytosol_0] + Phosphate [cytosol_0] + H+ [cytosol_0] + Urea [cytosol_0] | several | - | Phyllobacterium_sp._MAG_01__testmultiplegenomes.RAST.CDS.752 or Phyllobacterium_sp._MAG_01__testmultiplegenomes.RAST.CDS.750 or Phyllobacterium_sp._MAG_01__testmultiplegenomes.RAST.CDS.753 or Phyllobacterium_sp._MAG_01__testmultiplegenomes.RAST.CDS.754 or Phyllobacterium_sp._MAG_01__testmultiplegenomes.RAST.CDS.751 | -
rxn05161_c0: nonpolar amino acid transporting ATPase | H2O [cytosol_0] + ATP [cytosol_0] + L-Leucine [extracellular_0] → ADP [cytosol_0] + Phosphate [cytosol_0] + H+ [cytosol_0] + L-Leucine [cytosol_0] | several | 3.6.3.22 | (Phyllobacterium_sp._MAG_01__testmultiplegenomes.RAST.CDS.1406 or Phyllobacterium_sp._MAG_01__testmultiplegenomes.RAST.CDS.3911 or Phyllobacterium_sp._MAG_01__testmultiplegenomes.RAST.CDS.3324) or Phyllobacterium_sp._MAG_01__testmultiplegenomes.RAST.CDS.3912 or Phyllobacterium_sp._MAG_01__testmultiplegenomes.RAST.CDS.3326 or Phyllobacterium_sp._MAG_01__testmultiplegenomes.RAST.CDS.1408 or Phyllobacterium_sp._MAG_01__testmultiplegenomes.RAST.CDS.1404 or (Phyllobacterium_sp._MAG_01__testmultiplegenomes.RAST.CDS.1407 or Phyllobacterium_sp._MAG_01__testmultiplegenomes.RAST.CDS.1842) or Phyllobacterium_sp._MAG_01__testmultiplegenomes.RAST.CDS.1845 or Phyllobacterium_sp._MAG_01__testmultiplegenomes.RAST.CDS.1844 or Phyllobacterium_sp._MAG_01__testmultiplegenomes.RAST.CDS.3323 or (Phyllobacterium_sp._MAG_01__testmultiplegenomes.RAST.CDS.1405 or Phyllobacterium_sp._MAG_01__testmultiplegenomes.RAST.CDS.3661 or Phyllobacterium_sp._MAG_01__testmultiplegenomes.RAST.CDS.3325 or Phyllobacterium_sp._MAG_01__testmultiplegenomes.RAST.CDS.3910) or (Phyllobacterium_sp._MAG_01__testmultiplegenomes.RAST.CDS.1843 or Phyllobacterium_sp._MAG_01__testmultiplegenomes.RAST.CDS.3322 or Phyllobacterium_sp._MAG_01__testmultiplegenomes.RAST.CDS.3913) | -
rxn05243_c0: Branched chain amino acid:H+ symporter (Leucine) | H+ [extracellular_0] + L-Leucine [extracellular_0] ⇌ L-Leucine [cytosol_0] + H+ [cytosol_0] | several | - | unknown gene | -
rxn05539_c0: oligopeptide transporting ATPase | H2O [cytosol_0] + ATP [cytosol_0] + Cys-Gly [extracellular_0] → ADP [cytosol_0] + Phosphate [cytosol_0] + H+ [cytosol_0] + Cys-Gly [cytosol_0] | several | 3.6.3.23, 3.A.1.5.- | (Phyllobacterium_sp._MAG_01__testmultiplegenomes.RAST.CDS.3771 or Phyllobacterium_sp._MAG_01__testmultiplegenomes.RAST.CDS.326) or Phyllobacterium_sp._MAG_01__testmultiplegenomes.RAST.CDS.2902 or (Phyllobacterium_sp._MAG_01__testmultiplegenomes.RAST.CDS.965 or Phyllobacterium_sp._MAG_01__testmultiplegenomes.RAST.CDS.1723 or Phyllobacterium_sp._MAG_01__testmultiplegenomes.RAST.CDS.1054) or Phyllobacterium_sp._MAG_01__testmultiplegenomes.RAST.CDS.1725 or (Phyllobacterium_sp._MAG_01__testmultiplegenomes.RAST.CDS.3266 or Phyllobacterium_sp._MAG_01__testmultiplegenomes.RAST.CDS.325 or Phyllobacterium_sp._MAG_01__testmultiplegenomes.RAST.CDS.3607 or Phyllobacterium_sp._MAG_01__testmultiplegenomes.RAST.CDS.1721) or Phyllobacterium_sp._MAG_01__testmultiplegenomes.RAST.CDS.1722 or Phyllobacterium_sp._MAG_01__testmultiplegenomes.RAST.CDS.1724 or Phyllobacterium_sp._MAG_01__testmultiplegenomes.RAST.CDS.963 or (Phyllobacterium_sp._MAG_01__testmultiplegenomes.RAST.CDS.967 or Phyllobacterium_sp._MAG_01__testmultiplegenomes.RAST.CDS.1979) | -
rxn05174_c0: nickel transport via ABC system | H2O [cytosol_0] + ATP [cytosol_0] + Ni2+ [extracellular_0] → ADP [cytosol_0] + Phosphate [cytosol_0] + H+ [cytosol_0] + Ni2+ [cytosol_0] | several | 3.6.3.24, 7.2.2.i | (Phyllobacterium_sp._MAG_01__testmultiplegenomes.RAST.CDS.2597 or Phyllobacterium_sp._MAG_01__testmultiplegenomes.RAST.CDS.1091 or Phyllobacterium_sp._MAG_01__testmultiplegenomes.RAST.CDS.1963 or Phyllobacterium_sp._MAG_01__testmultiplegenomes.RAST.CDS.892 or Phyllobacterium_sp._MAG_01__testmultiplegenomes.RAST.CDS.109 or Phyllobacterium_sp._MAG_01__testmultiplegenomes.RAST.CDS.4115 or Phyllobacterium_sp._MAG_01__testmultiplegenomes.RAST.CDS.4116 or Phyllobacterium_sp._MAG_01__testmultiplegenomes.RAST.CDS.537 or Phyllobacterium_sp._MAG_01__testmultiplegenomes.RAST.CDS.966 or Phyllobacterium_sp._MAG_01__testmultiplegenomes.RAST.CDS.1771 or Phyllobacterium_sp._MAG_01__testmultiplegenomes.RAST.CDS.2144 or Phyllobacterium_sp._MAG_01__testmultiplegenomes.RAST.CDS.2596 or Phyllobacterium_sp._MAG_01__testmultiplegenomes.RAST.CDS.1964 or Phyllobacterium_sp._MAG_01__testmultiplegenomes.RAST.CDS.3045 or Phyllobacterium_sp._MAG_01__testmultiplegenomes.RAST.CDS.2599 or Phyllobacterium_sp._MAG_01__testmultiplegenomes.RAST.CDS.626 or Phyllobacterium_sp._MAG_01__testmultiplegenomes.RAST.CDS.3271 or Phyllobacterium_sp._MAG_01__testmultiplegenomes.RAST.CDS.2143 or Phyllobacterium_sp._MAG_01__testmultiplegenomes.RAST.CDS.166 or Phyllobacterium_sp._MAG_01__testmultiplegenomes.RAST.CDS.4064 or Phyllobacterium_sp._MAG_01__testmultiplegenomes.RAST.CDS.880 or Phyllobacterium_sp._MAG_01__testmultiplegenomes.RAST.CDS.3046) or (Phyllobacterium_sp._MAG_01__testmultiplegenomes.RAST.CDS.2145 or Phyllobacterium_sp._MAG_01__testmultiplegenomes.RAST.CDS.4191 or Phyllobacterium_sp._MAG_01__testmultiplegenomes.RAST.CDS.327 or Phyllobacterium_sp._MAG_01__testmultiplegenomes.RAST.CDS.3272 or Phyllobacterium_sp._MAG_01__testmultiplegenomes.RAST.CDS.4119 or Phyllobacterium_sp._MAG_01__testmultiplegenomes.RAST.CDS.4065 or Phyllobacterium_sp._MAG_01__testmultiplegenomes.RAST.CDS.2598 or Phyllobacterium_sp._MAG_01__testmultiplegenomes.RAST.CDS.879 or Phyllobacterium_sp._MAG_01__testmultiplegenomes.RAST.CDS.1092 or Phyllobacterium_sp._MAG_01__testmultiplegenomes.RAST.CDS.1772 or Phyllobacterium_sp._MAG_01__testmultiplegenomes.RAST.CDS.890 or Phyllobacterium_sp._MAG_01__testmultiplegenomes.RAST.CDS.3042 or Phyllobacterium_sp._MAG_01__testmultiplegenomes.RAST.CDS.535 or Phyllobacterium_sp._MAG_01__testmultiplegenomes.RAST.CDS.1962 or Phyllobacterium_sp._MAG_01__testmultiplegenomes.RAST.CDS.625) or (Phyllobacterium_sp._MAG_01__testmultiplegenomes.RAST.CDS.534 or Phyllobacterium_sp._MAG_01__testmultiplegenomes.RAST.CDS.964 or Phyllobacterium_sp._MAG_01__testmultiplegenomes.RAST.CDS.1961 or Phyllobacterium_sp._MAG_01__testmultiplegenomes.RAST.CDS.3041 or Phyllobacterium_sp._MAG_01__testmultiplegenomes.RAST.CDS.4066 or Phyllobacterium_sp._MAG_01__testmultiplegenomes.RAST.CDS.1093 or Phyllobacterium_sp._MAG_01__testmultiplegenomes.RAST.CDS.878 or Phyllobacterium_sp._MAG_01__testmultiplegenomes.RAST.CDS.4190 or Phyllobacterium_sp._MAG_01__testmultiplegenomes.RAST.CDS.889 or Phyllobacterium_sp._MAG_01__testmultiplegenomes.RAST.CDS.4120 or Phyllobacterium_sp._MAG_01__testmultiplegenomes.RAST.CDS.624 or Phyllobacterium_sp._MAG_01__testmultiplegenomes.RAST.CDS.3273 or Phyllobacterium_sp._MAG_01__testmultiplegenomes.RAST.CDS.2146 or Phyllobacterium_sp._MAG_01__testmultiplegenomes.RAST.CDS.1773) | -
rxn05585_c0: hexanesulfonate transport via ABC system | H2O [cytosol_0] + ATP [cytosol_0] + hexanesulfonate [extracellular_0] → ADP [cytosol_0] + Phosphate [cytosol_0] + H+ [cytosol_0] + hexanesulfonate [cytosol_0] | several | - | (Phyllobacterium_sp._MAG_01__testmultiplegenomes.RAST.CDS.2485 and Phyllobacterium_sp._MAG_01__testmultiplegenomes.RAST.CDS.2487) or Phyllobacterium_sp._MAG_01__testmultiplegenomes.RAST.CDS.249 or Phyllobacterium_sp._MAG_01__testmultiplegenomes.RAST.CDS.250 | -
rxn05595_c0: potassium irreversible transport via proton symporter | H+ [extracellular_0] + K+ [extracellular_0] ⇌ H+ [cytosol_0] + K+ [cytosol_0] | several | 2.A.37.-.- | Phyllobacterium_sp._MAG_01__testmultiplegenomes.RAST.CDS.824 or Phyllobacterium_sp._MAG_01__testmultiplegenomes.RAST.CDS.1320 | -
rxn05535_c0: oligopeptide transporting ATPase | H2O [cytosol_0] + ATP [cytosol_0] + Gly-Met [extracellular_0] → ADP [cytosol_0] + Phosphate [cytosol_0] + H+ [cytosol_0] + Gly-Met [cytosol_0] | several | 3.6.3.23, 3.A.1.5.- | Phyllobacterium_sp._MAG_01__testmultiplegenomes.RAST.CDS.2902 or Phyllobacterium_sp._MAG_01__testmultiplegenomes.RAST.CDS.963 or (Phyllobacterium_sp._MAG_01__testmultiplegenomes.RAST.CDS.967 or Phyllobacterium_sp._MAG_01__testmultiplegenomes.RAST.CDS.1979) | -
rxn05219_c0: nonpolar amino acid transporting ATPase | H2O [cytosol_0] + ATP [cytosol_0] + L-Methionine [extracellular_0] → ADP [cytosol_0] + Phosphate [cytosol_0] + L-Methionine [cytosol_0] + H+ [cytosol_0] | several | 3.6.3.22 | (Phyllobacterium_sp._MAG_01__testmultiplegenomes.RAST.CDS.3703 and Phyllobacterium_sp._MAG_01__testmultiplegenomes.RAST.CDS.3701) or (Phyllobacterium_sp._MAG_01__testmultiplegenomes.RAST.CDS.3702 or Phyllobacterium_sp._MAG_01__testmultiplegenomes.RAST.CDS.4057) | -
rxn09672_c0: L-methionine reversible transport via proton symport | L-Methionine [extracellular_0] + H+ [extracellular_0] ⇌ L-Methionine [cytosol_0] + H+ [cytosol_0] | several | - | unknown gene | -
rxn10113_c0: cytochrome oxidase bo3 (ubiquinol-8: 2.5 protons) | 0.5 O2 [cytosol_0] + 2.5 H+ [cytosol_0] + Ubiquinol-8 [cytosol_0] → H2O [cytosol_0] + 2.5 H+ [extracellular_0] + Ubiquinone-8 [cytosol_0] | several | - | Phyllobacterium_sp._MAG_01__testmultiplegenomes.RAST.CDS.1292 or Phyllobacterium_sp._MAG_01__testmultiplegenomes.RAST.CDS.349 or Phyllobacterium_sp._MAG_01__testmultiplegenomes.RAST.CDS.1293 or ((Phyllobacterium_sp._MAG_01__testmultiplegenomes.RAST.CDS.595 or Phyllobacterium_sp._MAG_01__testmultiplegenomes.RAST.CDS.2607) and (Phyllobacterium_sp._MAG_01__testmultiplegenomes.RAST.CDS.2608 or Phyllobacterium_sp._MAG_01__testmultiplegenomes.RAST.CDS.596)) or Phyllobacterium_sp._MAG_01__testmultiplegenomes.RAST.CDS.1283 | -
rxn05164_c0: ATP phosphohydrolase polar amino acid importing | H2O [cytosol_0] + ATP [cytosol_0] + L-Histidine [extracellular_0] → ADP [cytosol_0] + Phosphate [cytosol_0] + H+ [cytosol_0] + L-Histidine [cytosol_0] | several | 3.6.3.21 | Phyllobacterium_sp._MAG_01__testmultiplegenomes.RAST.CDS.1927 or Phyllobacterium_sp._MAG_01__testmultiplegenomes.RAST.CDS.2933 or Phyllobacterium_sp._MAG_01__testmultiplegenomes.RAST.CDS.2932 or Phyllobacterium_sp._MAG_01__testmultiplegenomes.RAST.CDS.2931 | -
rxn05299_c0: HISt2 | H+ [extracellular_0] + L-Histidine [extracellular_0] ⇌ L-Histidine [cytosol_0] + H+ [cytosol_0] | several | - | unknown gene | -
rxn05533_c0: oligopeptide transporting ATPase | H2O [cytosol_0] + ATP [cytosol_0] + ala-L-asp-L [extracellular_0] → ADP [cytosol_0] + Phosphate [cytosol_0] + H+ [cytosol_0] + ala-L-asp-L [cytosol_0] | several | 3.6.3.23, 3.A.1.5.- | Phyllobacterium_sp._MAG_01__testmultiplegenomes.RAST.CDS.2902 or Phyllobacterium_sp._MAG_01__testmultiplegenomes.RAST.CDS.963 or (Phyllobacterium_sp._MAG_01__testmultiplegenomes.RAST.CDS.967 or Phyllobacterium_sp._MAG_01__testmultiplegenomes.RAST.CDS.1979) | -
rxn05552_c0: ethanesulfonate transport via ABC system | H2O [cytosol_0] + ATP [cytosol_0] + ethanesulfonate [extracellular_0] → ADP [cytosol_0] + Phosphate [cytosol_0] + H+ [cytosol_0] + ethanesulfonate [cytosol_0] | several | - | (Phyllobacterium_sp._MAG_01__testmultiplegenomes.RAST.CDS.2485 and Phyllobacterium_sp._MAG_01__testmultiplegenomes.RAST.CDS.2487) or Phyllobacterium_sp._MAG_01__testmultiplegenomes.RAST.CDS.249 or Phyllobacterium_sp._MAG_01__testmultiplegenomes.RAST.CDS.250 | -
rxn05172_c0: ATP phosphohydrolase taurine importing | H2O [cytosol_0] + ATP [cytosol_0] + Taurine [extracellular_0] → ADP [cytosol_0] + Phosphate [cytosol_0] + H+ [cytosol_0] + Taurine [cytosol_0] | several | 3.6.3.36, 3.A.1.17.- | Phyllobacterium_sp._MAG_01__testmultiplegenomes.RAST.CDS.2485 and Phyllobacterium_sp._MAG_01__testmultiplegenomes.RAST.CDS.2487 | -
rxn12850_c0: Gly-Phe ABC transporters | H2O [cytosol_0] + ATP [cytosol_0] + Gly-Phe [extracellular_0] → ADP [cytosol_0] + Phosphate [cytosol_0] + H+ [cytosol_0] + Gly-Phe [cytosol_0] | several | 3.A.1.5.- | Phyllobacterium_sp._MAG_01__testmultiplegenomes.RAST.CDS.2902 or Phyllobacterium_sp._MAG_01__testmultiplegenomes.RAST.CDS.963 or (Phyllobacterium_sp._MAG_01__testmultiplegenomes.RAST.CDS.967 or Phyllobacterium_sp._MAG_01__testmultiplegenomes.RAST.CDS.1979) | -
rxn05183_c0: D methionine transport via ABC system | H2O [cytosol_0] + ATP [cytosol_0] + D-Methionine [extracellular_0] → ADP [cytosol_0] + Phosphate [cytosol_0] + H+ [cytosol_0] + D-Methionine [cytosol_0] | several | 7.4.2.j | Phyllobacterium_sp._MAG_01__testmultiplegenomes.RAST.CDS.3701 and Phyllobacterium_sp._MAG_01__testmultiplegenomes.RAST.CDS.3703 | -
rxn05217_c0: Aspartate-H+ symport | L-Aspartate [extracellular_0] + H+ [extracellular_0] ⇌ L-Aspartate [cytosol_0] + H+ [cytosol_0] | several | - | Phyllobacterium_sp._MAG_01__testmultiplegenomes.RAST.CDS.895 | -
rxn12848_c0: Gly-Cys ABC transporters | H2O [cytosol_0] + ATP [cytosol_0] + Gly-Cys [extracellular_0] → ADP [cytosol_0] + Phosphate [cytosol_0] + H+ [cytosol_0] + Gly-Cys [cytosol_0] | several | 3.A.1.5.- | (Phyllobacterium_sp._MAG_01__testmultiplegenomes.RAST.CDS.1978 or Phyllobacterium_sp._MAG_01__testmultiplegenomes.RAST.CDS.3373) or Phyllobacterium_sp._MAG_01__testmultiplegenomes.RAST.CDS.2902 or (Phyllobacterium_sp._MAG_01__testmultiplegenomes.RAST.CDS.967 or Phyllobacterium_sp._MAG_01__testmultiplegenomes.RAST.CDS.1979) or Phyllobacterium_sp._MAG_01__testmultiplegenomes.RAST.CDS.963 or (Phyllobacterium_sp._MAG_01__testmultiplegenomes.RAST.CDS.1057 or Phyllobacterium_sp._MAG_01__testmultiplegenomes.RAST.CDS.1977 or Phyllobacterium_sp._MAG_01__testmultiplegenomes.RAST.CDS.3373) | -
rxn05163_c0: putrescine transport via ABC system | H2O [cytosol_0] + ATP [cytosol_0] + Putrescine [extracellular_0] → ADP [cytosol_0] + Phosphate [cytosol_0] + H+ [cytosol_0] + Putrescine [cytosol_0] | several | 3.6.3.31 | Phyllobacterium_sp._MAG_01__testmultiplegenomes.RAST.CDS.297 or (Phyllobacterium_sp._MAG_01__testmultiplegenomes.RAST.CDS.1422 or Phyllobacterium_sp._MAG_01__testmultiplegenomes.RAST.CDS.1528 or Phyllobacterium_sp._MAG_01__testmultiplegenomes.RAST.CDS.786 or Phyllobacterium_sp._MAG_01__testmultiplegenomes.RAST.CDS.317 or Phyllobacterium_sp._MAG_01__testmultiplegenomes.RAST.CDS.4099 or Phyllobacterium_sp._MAG_01__testmultiplegenomes.RAST.CDS.784) or (Phyllobacterium_sp._MAG_01__testmultiplegenomes.RAST.CDS.685 or Phyllobacterium_sp._MAG_01__testmultiplegenomes.RAST.CDS.1530 or Phyllobacterium_sp._MAG_01__testmultiplegenomes.RAST.CDS.1687 or Phyllobacterium_sp._MAG_01__testmultiplegenomes.RAST.CDS.315 or Phyllobacterium_sp._MAG_01__testmultiplegenomes.RAST.CDS.3245 or Phyllobacterium_sp._MAG_01__testmultiplegenomes.RAST.CDS.4096 or Phyllobacterium_sp._MAG_01__testmultiplegenomes.RAST.CDS.1419) or (Phyllobacterium_sp._MAG_01__testmultiplegenomes.RAST.CDS.1531 or Phyllobacterium_sp._MAG_01__testmultiplegenomes.RAST.CDS.4097 or Phyllobacterium_sp._MAG_01__testmultiplegenomes.RAST.CDS.3246 or Phyllobacterium_sp._MAG_01__testmultiplegenomes.RAST.CDS.314 or Phyllobacterium_sp._MAG_01__testmultiplegenomes.RAST.CDS.298 or Phyllobacterium_sp._MAG_01__testmultiplegenomes.RAST.CDS.1420) or (Phyllobacterium_sp._MAG_01__testmultiplegenomes.RAST.CDS.1529 or Phyllobacterium_sp._MAG_01__testmultiplegenomes.RAST.CDS.4098 or Phyllobacterium_sp._MAG_01__testmultiplegenomes.RAST.CDS.3247 or Phyllobacterium_sp._MAG_01__testmultiplegenomes.RAST.CDS.1421 or Phyllobacterium_sp._MAG_01__testmultiplegenomes.RAST.CDS.1685 or Phyllobacterium_sp._MAG_01__testmultiplegenomes.RAST.CDS.316) | -
rxn05687_c0: Transport of putrescine extracellular | Putrescine [extracellular_0] + H+ [extracellular_0] ⇌ H+ [cytosol_0] + Putrescine [cytosol_0] | several | - | unknown gene | -
rxn05547_c0: oligopeptide transporting ATPase | H2O [cytosol_0] + ATP [cytosol_0] + Gly-Gln [extracellular_0] → ADP [cytosol_0] + Phosphate [cytosol_0] + H+ [cytosol_0] + Gly-Gln [cytosol_0] | several | 3.6.3.23, 3.A.1.5.- | Phyllobacterium_sp._MAG_01__testmultiplegenomes.RAST.CDS.2902 or Phyllobacterium_sp._MAG_01__testmultiplegenomes.RAST.CDS.963 or (Phyllobacterium_sp._MAG_01__testmultiplegenomes.RAST.CDS.1979 or Phyllobacterium_sp._MAG_01__testmultiplegenomes.RAST.CDS.967) | -
rxn05682_c0: allantoin transport in via proton symport | H+ [extracellular_0] + Allantoin [extracellular_0] ⇌ H+ [cytosol_0] + Allantoin [cytosol_0] | several | - | Phyllobacterium_sp._MAG_01__testmultiplegenomes.RAST.CDS.746 or Phyllobacterium_sp._MAG_01__testmultiplegenomes.RAST.CDS.2739 | -
rxn09182_c0: 3-phenylpropionate transport via proton symport, reversible (periplasm) | H+ [extracellular_0] + Phenylpropanoate [extracellular_0] ⇌ H+ [cytosol_0] + Phenylpropanoate [cytosol_0] | several | - | Phyllobacterium_sp._MAG_01__testmultiplegenomes.RAST.CDS.3929 | -
rxn05173_c0: L arabinose transport via ABC system | H2O [cytosol_0] + ATP [cytosol_0] + L-Arabinose [extracellular_0] → ADP [cytosol_0] + Phosphate [cytosol_0] + H+ [cytosol_0] + L-Arabinose [cytosol_0] | several | - | Phyllobacterium_sp._MAG_01__testmultiplegenomes.RAST.CDS.2513 or Phyllobacterium_sp._MAG_01__testmultiplegenomes.RAST.CDS.2514 or Phyllobacterium_sp._MAG_01__testmultiplegenomes.RAST.CDS.2515 | -
rxn05608_c0: ATP phosphohydrolase disaccharide importing | H2O [cytosol_0] + ATP [cytosol_0] + Amylotriose [extracellular_0] → ADP [cytosol_0] + Phosphate [cytosol_0] + H+ [cytosol_0] + Amylotriose [cytosol_0] | several | 3.6.3.18 | Phyllobacterium_sp._MAG_01__testmultiplegenomes.RAST.CDS.940 or Phyllobacterium_sp._MAG_01__testmultiplegenomes.RAST.CDS.1494 or Phyllobacterium_sp._MAG_01__testmultiplegenomes.RAST.CDS.1859 or Phyllobacterium_sp._MAG_01__testmultiplegenomes.RAST.CDS.3810 or Phyllobacterium_sp._MAG_01__testmultiplegenomes.RAST.CDS.2098 | -
rxn05527_c0: cytosine transport in via proton symport | H+ [extracellular_0] + Cytosine [extracellular_0] ⇌ H+ [cytosol_0] + Cytosine [cytosol_0] | several | - | Phyllobacterium_sp._MAG_01__testmultiplegenomes.RAST.CDS.746 or Phyllobacterium_sp._MAG_01__testmultiplegenomes.RAST.CDS.2739 | -
rxn05152_c0: ATP phosphohydrolase polar amino acid importing | H2O [cytosol_0] + ATP [cytosol_0] + L-Aspartate [extracellular_0] → ADP [cytosol_0] + Phosphate [cytosol_0] + L-Aspartate [cytosol_0] + H+ [cytosol_0] | several | 3.6.3.21 | Phyllobacterium_sp._MAG_01__testmultiplegenomes.RAST.CDS.610 or Phyllobacterium_sp._MAG_01__testmultiplegenomes.RAST.CDS.612 or Phyllobacterium_sp._MAG_01__testmultiplegenomes.RAST.CDS.611 or Phyllobacterium_sp._MAG_01__testmultiplegenomes.RAST.CDS.613 | -
rxn08762_c0: K plus importing ATPase | H2O [cytosol_0] + ATP [cytosol_0] + K+ [extracellular_0] → ADP [cytosol_0] + Phosphate [cytosol_0] + H+ [cytosol_0] + K+ [cytosol_0] | several | 3.6.3.10, 3.6.3.12, 7.2.2.d | (Phyllobacterium_sp._MAG_01__testmultiplegenomes.RAST.CDS.222 or Phyllobacterium_sp._MAG_01__testmultiplegenomes.RAST.CDS.223) or Phyllobacterium_sp._MAG_01__testmultiplegenomes.RAST.CDS.221 | -
rxn09657_c0: Thiamine transporter | H+ [extracellular_0] + Thiamin [extracellular_0] ⇌ H+ [cytosol_0] + Thiamin [cytosol_0] | several | - | Phyllobacterium_sp._MAG_01__testmultiplegenomes.RAST.CDS.2739 or Phyllobacterium_sp._MAG_01__testmultiplegenomes.RAST.CDS.746 | -
rxn05170_c0: Maltose-ABC transport | H2O [cytosol_0] + ATP [cytosol_0] + Maltose [extracellular_0] → ADP [cytosol_0] + Phosphate [cytosol_0] + H+ [cytosol_0] + Maltose [cytosol_0] | several | 3.6.3.18, 3.6.3.19, 3.A.1.1.- | (Phyllobacterium_sp._MAG_01__testmultiplegenomes.RAST.CDS.3813 or Phyllobacterium_sp._MAG_01__testmultiplegenomes.RAST.CDS.1497) or (Phyllobacterium_sp._MAG_01__testmultiplegenomes.RAST.CDS.1564 or Phyllobacterium_sp._MAG_01__testmultiplegenomes.RAST.CDS.4091 or Phyllobacterium_sp._MAG_01__testmultiplegenomes.RAST.CDS.2351 or Phyllobacterium_sp._MAG_01__testmultiplegenomes.RAST.CDS.421 or Phyllobacterium_sp._MAG_01__testmultiplegenomes.RAST.CDS.2099 or Phyllobacterium_sp._MAG_01__testmultiplegenomes.RAST.CDS.3207 or Phyllobacterium_sp._MAG_01__testmultiplegenomes.RAST.CDS.900 or Phyllobacterium_sp._MAG_01__testmultiplegenomes.RAST.CDS.2683 or Phyllobacterium_sp._MAG_01__testmultiplegenomes.RAST.CDS.1860 or Phyllobacterium_sp._MAG_01__testmultiplegenomes.RAST.CDS.282 or Phyllobacterium_sp._MAG_01__testmultiplegenomes.RAST.CDS.2506) or (Phyllobacterium_sp._MAG_01__testmultiplegenomes.RAST.CDS.1067 or Phyllobacterium_sp._MAG_01__testmultiplegenomes.RAST.CDS.1496 or Phyllobacterium_sp._MAG_01__testmultiplegenomes.RAST.CDS.3812) or (Phyllobacterium_sp._MAG_01__testmultiplegenomes.RAST.CDS.2507 or Phyllobacterium_sp._MAG_01__testmultiplegenomes.RAST.CDS.1673 or Phyllobacterium_sp._MAG_01__testmultiplegenomes.RAST.CDS.1861 or Phyllobacterium_sp._MAG_01__testmultiplegenomes.RAST.CDS.2100 or Phyllobacterium_sp._MAG_01__testmultiplegenomes.RAST.CDS.281 or Phyllobacterium_sp._MAG_01__testmultiplegenomes.RAST.CDS.3731 or Phyllobacterium_sp._MAG_01__testmultiplegenomes.RAST.CDS.1563 or Phyllobacterium_sp._MAG_01__testmultiplegenomes.RAST.CDS.2128 or Phyllobacterium_sp._MAG_01__testmultiplegenomes.RAST.CDS.1111 or Phyllobacterium_sp._MAG_01__testmultiplegenomes.RAST.CDS.2684 or Phyllobacterium_sp._MAG_01__testmultiplegenomes.RAST.CDS.3206 or Phyllobacterium_sp._MAG_01__testmultiplegenomes.RAST.CDS.2253 or Phyllobacterium_sp._MAG_01__testmultiplegenomes.RAST.CDS.4090) or (Phyllobacterium_sp._MAG_01__testmultiplegenomes.RAST.CDS.1859 or Phyllobacterium_sp._MAG_01__testmultiplegenomes.RAST.CDS.3810 or Phyllobacterium_sp._MAG_01__testmultiplegenomes.RAST.CDS.2098 or Phyllobacterium_sp._MAG_01__testmultiplegenomes.RAST.CDS.940 or Phyllobacterium_sp._MAG_01__testmultiplegenomes.RAST.CDS.1494) or (Phyllobacterium_sp._MAG_01__testmultiplegenomes.RAST.CDS.1495 or Phyllobacterium_sp._MAG_01__testmultiplegenomes.RAST.CDS.2254 or Phyllobacterium_sp._MAG_01__testmultiplegenomes.RAST.CDS.3811 or Phyllobacterium_sp._MAG_01__testmultiplegenomes.RAST.CDS.1066) | -